Acetyl-CoA biosynthesis in Solitalea canadensis DSM 3403

Class: Metabolic intermediate biosynthesis. Proteins placed by automatic annotation (unreviewed entries).

Sub-pathway: acetyl-CoA from acetate
Step 1 of 2: acetate kinase (EC 2.7.2.1). Genes: ackA (Solca_1157, H8KTC4)
  acetate + ATP = acetyl phosphate + ADP [RHEA:11352]
Step 2 of 2: phosphate acetyltransferase (EC 2.3.1.8). Genes: Solca_1158 (H8KTC5)
  acetyl-CoA + phosphate = acetyl phosphate + CoA [RHEA:19521]
